DNA replication in Segatella baroniae F0067

Class: Genetic information processing. Proteins placed by automatic annotation (unreviewed entries).

Member: ribonucleoside-diphosphate reductase (EC 1.17.4.1). Genes: HMPREF9135_1136 (U2NM30), HMPREF9135_1135 (U2QJZ5)
  a 2'-deoxyribonucleoside 5'-diphosphate + [thioredoxin]-disulfide + H2O = a ribonucleoside 5'-diphosphate + [thioredoxin]-dithiol [RHEA:23252]
